# Cyanoamino acid metabolism - Mycolicibacter sinensis
KEGG pathway mjd00460
Organism: Mycolicibacter sinensis (Prokaryotes > Bacteria > Actinomycetota > Mycolicibacter)
Genes are placed on KEGG's reference pathway by orthology. The organism may not use every step.
Class: Metabolism > Metabolism of other amino acids

Reactions:
  L-Asparagine => L-Aspartate. L-Asparagine + H2O <=> L-Aspartate + Ammonia (R00485, EC 3.5.1.1). Catalysed by L-asparaginase: ansA (JDM601_2186).
  Glycine <=> L-Serine. 5,10-Methylenetetrahydrofolate + Glycine + H2O <=> Tetrahydrofolate + L-Serine (R00945, EC 2.1.2.1). Catalysed by glycine hydroxymethyltransferase: glyA (JDM601_1039).
